A KEGG organism pathway
Organism: Phaethon lepturus (White-tailed tropicbird) (Eukaryotes > Animals > Birds > other Neoaves)
The steps and any description are KEGG's general ones. This genome's genes are matched to them by orthology.

## Reactions
- 1-Methylxanthine => 1-Methyluric acid. 1-Methylxanthine + H2O + Oxygen <=> 1-Methyluric acid + Hydrogen peroxide (R07942, EC 1.17.3.2). Catalysed by xanthine dehydrogenase/oxidase: XDH (104627501).
- 1,3,7-Trimethyluric acid => 3,6,8-Trimethylallantoin. 1,3,7-Trimethyluric acid + Oxygen + 2 H2O <=> 3,6,8-Trimethylallantoin + CO2 + Hydrogen peroxide (R07981, EC 1.7.3.3). Catalysed by urate oxidase: 104615236.
- 1,7-Dimethylxanthine <=> 5-Acetylamino-6-formylamino-3-methyluracil (R07940, EC 2.3.1.5). Catalysed by arylamine N-acetyltransferase: 104623649, 104623650, 104623651.
- 1,7-Dimethylxanthine => 1,7-Dimethyluric acid. 1,7-Dimethylxanthine + Oxygen + H2O <=> 1,7-Dimethyluric acid + Hydrogen peroxide (R07977, EC 1.17.3.2). Catalysed by xanthine dehydrogenase/oxidase: XDH.
- Theobromine => 3,7-Dimethyluric acid. Theobromine + H2O + Oxygen <=> 3,7-Dimethyluric acid + Hydrogen peroxide (R07978, EC 1.17.3.2). Catalysed by xanthine dehydrogenase/oxidase: XDH.
- 7-Methylxanthine => 7-Methyluric acid. 7-Methylxanthine + Oxygen + H2O <=> 7-Methyluric acid + Hydrogen peroxide (R07979, EC 1.17.3.2). Catalysed by xanthine dehydrogenase/oxidase: XDH.

Name of this pathway: Caffeine metabolism - Phaethon lepturus (White-tailed tropicbird)
KEGG pathway plet00232
Class: Metabolism > Biosynthesis of other secondary metabolites
